Organism: Buteo japonicus. Proteins placed by automatic annotation (unreviewed entries).

Sub-pathway: protein N(6)-(lipoyl)lysine from lipoate
Step 2 of 2: lipoyl amidotransferase (EC 2.3.1.200). Genes: ENSBJAG00000012246.1 (A0A8C0BL31)
  N(6)-[(R)-lipoyl]-L-lysyl-[glycine-cleavage complex H protein] + L-lysyl-[lipoyl-carrier protein] = L-lysyl-[glycine-cleavage complex H protein] + N(6)-[(R)-lipoyl]-L-lysyl-[lipoyl-carrier protein] [RHEA:16413]
  (R)-lipoyl-5'-AMP + L-lysyl-[lipoyl-carrier protein] = N(6)-[(R)-lipoyl]-L-lysyl-[lipoyl-carrier protein] + AMP + 2 H(+) [RHEA:20473]

Pathway: protein lipoylation via exogenous pathway (protein modification) in Buteo japonicus.
